MapMan bin: Protein modification > phosphorylation > CMGC protein kinase superfamily > protein kinase (RCK)
Species: Brassica napus
Database: MapMan bin assignment (PLAZA 5.0)
Identifier: 18.4.3.7
Parent bin: Protein modification > phosphorylation > CMGC protein kinase superfamily

Genes assigned to this bin (11):
A03p51710, A06p46590, A07p01820, A08p14130, A09p21800, C02p46290, C03p81710, C07p03890, C07p28530, C07p50210, C09p27910
